Organism: Geodermatophilus obscurus DSM 43160. Proteins placed by automatic annotation (unreviewed entries).

Sub-pathway: heme O from protoheme
Step 1 of 1: heme o synthase (EC 2.5.1.141). Genes: ctaB (Gobs_2060, D2SF58)
  heme b + (2E,6E)-farnesyl diphosphate + H2O = Fe(II)-heme o + diphosphate [RHEA:28070]

Pathway: heme O biosynthesis (porphyrin-containing compound metabolism) in Geodermatophilus obscurus DSM 43160.
